Organism: Fervidobacterium nodosum Rt17-B1. Proteins placed by automatic annotation (unreviewed entries).

Sub-pathway: L-homoserine from L-aspartate
Step 1 of 3: aspartate kinase (EC 2.7.2.4). Genes: Fnod_0075 (A7HJ59), Fnod_1282 (A7HMJ6)
  L-aspartate + ATP = 4-phospho-L-aspartate + ADP [RHEA:23776]

Sub-pathway: L-methionine from L-homocysteine (MetH route)
Step 1 of 1: methionine synthase (EC 2.1.1.13). Genes: Fnod_0772 (A7HL42)
  (6S)-5-methyl-5,6,7,8-tetrahydrofolate + L-homocysteine = (6S)-5,6,7,8-tetrahydrofolate + L-methionine [RHEA:11172]

Pathway: L-methionine biosynthesis via de novo pathway (amino-acid biosynthesis) in Fervidobacterium nodosum Rt17-B1.
